A KEGG organism pathway
Organism: Streptococcus gwangjuensis (Prokaryotes > Bacteria > Bacilli > Streptococcus)
Projected from a reference pathway through KEGG orthologs, so not all of it need apply to this organism.

Genes
  D7D53_09670: amino acid ABC transporter substrate-binding protein [K02424]
  rpoD (D7D53_03445): RNA polymerase sigma factor RpoD [K03086]

This pathway is Flagellar assembly - Streptococcus gwangjuensis.
KEGG pathway sgw02040
Class: Cellular Processes > Cell motility
